Organism: Desulfosporosinus acidiphilus SJ4. Proteins placed by automatic annotation (unreviewed entries).

Sub-pathway: 4-methyl-5-(2-phosphoethyl)-thiazole from 5-(2-hydroxyethyl)-4-methylthiazole
Step 1 of 1: hydroxyethylthiazole kinase (EC 2.7.1.50). Genes: thiM (Desaci_2368, I4D697)
  5-(2-hydroxyethyl)-4-methylthiazole + ATP = 4-methyl-5-(2-phosphooxyethyl)-thiazole + ADP + H(+) [RHEA:24212]

Sub-pathway: thiamine phosphate from 4-amino-2-methyl-5-diphosphomethylpyrimidine and 4-methyl-5-(2-phosphoethyl)-thiazole
Step 1 of 1: thiamine phosphate synthase (EC 2.5.1.3). Genes: thiE (Desaci_2490, I4D6L2)
  2-(2-carboxy-4-methylthiazol-5-yl)ethyl phosphate + 4-amino-2-methyl-5-(diphosphooxymethyl)pyrimidine + 2 H(+) = thiamine phosphate + CO2 + diphosphate [RHEA:47848]
  4-methyl-5-(2-phosphooxyethyl)-thiazole + 4-amino-2-methyl-5-(diphosphooxymethyl)pyrimidine + H(+) = thiamine phosphate + diphosphate [RHEA:22328]
  2-[(2R,5Z)-2-carboxy-4-methylthiazol-5(2H)-ylidene]ethyl phosphate + 4-amino-2-methyl-5-(diphosphooxymethyl)pyrimidine + 2 H(+) = thiamine phosphate + CO2 + diphosphate [RHEA:47844]
Step 1 of 1: thiamine phosphate synthase (EC 2.5.1.3). Genes: thiE (Desaci_2369, I4D698)
  2-(2-carboxy-4-methylthiazol-5-yl)ethyl phosphate + 4-amino-2-methyl-5-(diphosphooxymethyl)pyrimidine + 2 H(+) = thiamine phosphate + CO2 + diphosphate [RHEA:47848]
  2-[(2R,5Z)-2-carboxy-4-methylthiazol-5(2H)-ylidene]ethyl phosphate + 4-amino-2-methyl-5-(diphosphooxymethyl)pyrimidine + 2 H(+) = thiamine phosphate + CO2 + diphosphate [RHEA:47844]
  4-methyl-5-(2-phosphooxyethyl)-thiazole + 4-amino-2-methyl-5-(diphosphooxymethyl)pyrimidine + H(+) = thiamine phosphate + diphosphate [RHEA:22328]

Not placed at a step:
Member: phosphomethylpyrimidine synthase (EC 4.1.99.17). Genes: thiC (Desaci_2485, I4D6K7)
  5-amino-1-(5-phospho-beta-D-ribosyl)imidazole + S-adenosyl-L-methionine = 4-amino-2-methyl-5-(phosphooxymethyl)pyrimidine + CO + 5'-deoxyadenosine + formate + L-methionine + 3 H(+) [RHEA:24840]
Member: thiazole synthase (EC 2.8.1.10). Genes: thiG (Desaci_2487, I4D6K9)
  [ThiS sulfur-carrier protein]-C-terminal-Gly-aminoethanethioate + 2-iminoacetate + 1-deoxy-D-xylulose 5-phosphate = [ThiS sulfur-carrier protein]-C-terminal Gly-Gly + 2-[(2R,5Z)-2-carboxy-4-methylthiazol-5(2H)-ylidene]ethyl phosphate + 2 H2O + H(+) [RHEA:26297]

Pathway: thiamine diphosphate biosynthesis (cofactor biosynthesis) in Desulfosporosinus acidiphilus SJ4.
